Organism: Eragrostis curvula
Source: MapMan bin assignment (PLAZA 5.0)

Regulatory protein (1):
EJB05_21826

Tethering factor (2):
EJB05_20963, EJB05_20964

Regulatory protein (2):
EJB05_10392 EJB05_38367

Regulatory ATPase (2):
EJB05_36780 EJB05_16996

Regulatory protein (5):
EJB05_05844, EJB05_05846, EJB05_08770, EJB05_50577, EJB05_50582

MapMan bin: Vesicle trafficking > post-Golgi trafficking > target membrane fusion > regulation
Identifier: 22.3.5.2
Parent bin: Vesicle trafficking > post-Golgi trafficking > target membrane fusion
Child terms with annotated genes: Vesicle trafficking > post-Golgi trafficking > target membrane fusion > regulation > regulatory protein (VPS45) (1); Vesicle trafficking > post-Golgi trafficking > target membrane fusion > regulation > tethering factor (TNO1) (2); Vesicle trafficking > post-Golgi trafficking > target membrane fusion > regulation > regulatory protein (TMS) (2); Vesicle trafficking > post-Golgi trafficking > target membrane fusion > regulation > regulatory ATPase (NSF/SEC18) (2); Vesicle trafficking > post-Golgi trafficking > target membrane fusion > regulation > regulatory protein (alpha-SNAP/SEC17) (5)
